Organism: Leptospira noumeaensis. Proteins placed by automatic annotation (unreviewed entries).

Sub-pathway: spermidine from putrescine
Step 1 of 1: spermidine synthase (EC 2.5.1.16). Genes: speE (EHQ24_07470, A0A4R9IBI0)
  S-adenosyl 3-(methylsulfanyl)propylamine + putrescine = S-methyl-5'-thioadenosine + spermidine + H(+) [RHEA:12721]

Pathway: spermidine biosynthesis (amine and polyamine biosynthesis) in Leptospira noumeaensis.
